Pathway: Phenylalanine, tyrosine and tryptophan biosynthesis - Corynebacterium lehmanniae WGS1525
KEGG pathway cleh00400
Organism: Corynebacterium lehmanniae WGS1525
Derived from the reference map by orthology, which does not show that the pathway is active here.
Only part of this genome's gene assignments is listed here.
Class: Metabolism > Amino acid metabolism

[Reactions]
- 2-Dehydro-3-deoxy-D-arabino-heptonate 7-phosphate => 3-Dehydroquinate. 2-Dehydro-3-deoxy-D-arabino-heptonate 7-phosphate <=> 3-Dehydroquinate + Orthophosphate (R03083, EC 4.2.3.4). Catalysed by 3-dehydroquinate synthase: aroB (ACF3NP_03535).
